Na+-translocating NADH dehydrogenase in Pseudoprevotella muciniphila E39

Genome GCF_003265305.2 (Bacteroidota); 6 of 7 orthologous groups present.

- NqrA, Na+-transporting NADH:ubiquinone oxidoreductase, subunit NqrA (COG1726; EC 7.2.1.1): C7Y71_RS01510 (WP_111897819.1, 451 aa)
- NqrB, Na+-transporting NADH:ubiquinone oxidoreductase, subunit NqrB (COG1805; EC 7.2.1.1): C7Y71_RS01505 (WP_111897820.1, 389 aa)
- NqrC, Na+-transporting NADH:ubiquinone oxidoreductase, subunit NqrC (COG2869; EC 7.2.1.1): C7Y71_RS01500 (WP_193215985.1, 239 aa)
- NqrD, Na+-transporting NADH:ubiquinone oxidoreductase, subunit NqrD (COG1347; EC 7.2.1.1): C7Y71_RS01495 (WP_111897822.1, 202 aa)
- NqrE, Na+-transporting NADH:ubiquinone oxidoreductase, subunit NqrE (COG2209; EC 7.2.1.1): C7Y71_RS01490 (WP_111897823.1, 208 aa)
- NqrF, Na+-transporting NADH:ubiquinone oxidoreductase, subunit NqrF (COG2871; EC 7.2.1.1): C7Y71_RS01485 (WP_111897824.1, 424 aa)
Not found in this genome: NqrM (COG2991)
